Pathway: Biosynthesis of various plant secondary metabolites - Macrococcus armenti
KEGG pathway mary00999
Organism: Macrococcus armenti (Prokaryotes > Bacteria > Bacilli > Macrococcus)
Genes are placed on KEGG's reference pathway by orthology. The organism may not use every step.
Class: Metabolism > Biosynthesis of other secondary metabolites

[Reactions]
- L-Methionine => S-Adenosyl-L-methionine. Orthophosphate + Diphosphate + S-Adenosyl-L-methionine <=> ATP + L-Methionine + H2O (R00177, EC 2.5.1.6). Catalysed by S-adenosylmethionine synthetase: metK (LAU42_08435).
- 3-Dehydroshikimate => 3,5-Dehydroshikimate. 3-Dehydroshikimate + NADP+ <=> 3,5-Dehydroshikimate + NADPH + H+ (R12885, EC 1.1.1.25). Catalysed by shikimate dehydrogenase: aroE (LAU42_06690).
